7,8-dihydroneopterin triphosphate biosynthesis in Pseudoselenomonas caprae

Class: Cofactor biosynthesis. Proteins placed by automatic annotation (unreviewed entries).

Sub-pathway: 7,8-dihydroneopterin triphosphate from GTP
Step 1 of 1: GTP cyclohydrolase I (EC 3.5.4.16). Genes: folE (FZ041_13790, A0A5D6WFS4), folE2 (FZ041_01825, A0A5D6WR80)
  GTP + H2O = 7,8-dihydroneopterin 3'-triphosphate + formate + H(+) [RHEA:17473]
